Exopolysaccharide biosynthesis - Candidatus Sumerlaea chitinivorans
KEGG pathway schv00543
Organism: Candidatus Sumerlaea chitinivorans (Prokaryotes > Bacteria > Bacteria incertae sedis > Sumerlaea)
Genes are placed on KEGG's reference pathway by orthology. The organism may not use every step.
Class: Metabolism > Glycan biosynthesis and metabolism

Extracellular polysaccharides or exopolysaccharides (EPS) are diverse macromolecules synthesized by microorganisms and secreted into the surrounding environment. Major parts of biofilms for bacterial communities are formed by exopolysaccharides, such as colonic acid, alginate, Psl polysaccharide, poly-N-acetyl-glucosamine and vibrio polysaccharide. Other examples of EPSs include amylovoran and stewartan in plant-pathogenic bacteria, as well as industrially used xanthan.

## Genes
  BRCON_1483: Serine acetyltransferase [K00640; EC 2.3.1.30]
  BRCON_0689: Undecaprenyl-phosphate N-acetylglucosaminyl 1-phosphate transferase [K02851; EC 2.7.8.33, 2.7.8.35]
  BRCON_1598: Undecaprenyl-phosphate N-acetylglucosaminyl 1-phosphate transferase [K02851; EC 2.7.8.33, 2.7.8.35]
  BRCON_2167: Undecaprenyl-phosphate N-acetylglucosaminyl 1-phosphate transferase [K02851; EC 2.7.8.33, 2.7.8.35]
